UDP-N-acetyl-alpha-D-glucosamine biosynthesis in Dissostichus mawsoni

Class: Nucleotide-sugar biosynthesis. Proteins placed by automatic annotation (unreviewed entries).

Sub-pathway: N-acetyl-alpha-D-glucosamine 1-phosphate from alpha-D-glucosamine 6-phosphate (route I)
Step 1 of 2: glucosamine-phosphate N-acetyltransferase (EC 2.3.1.4). Genes: F7725_026104 (A0A7J5X730)
  D-glucosamine 6-phosphate + acetyl-CoA = N-acetyl-D-glucosamine 6-phosphate + CoA + H(+) [RHEA:10292]
